ONIVA01G11570 targets
Oryza nivara, PlantRegMap

Method: promoter scan with the factor's binding motif, no further support

Genes with the motif in their promoter (1216):
EPlONIG00000000013, EPlONIG00000000017, EPlONIG00000000024, EPlONIG00000000030, EPlONIG00000000038, EPlONIG00000000048, EPlONIG00000000050, EPlONIG00000000078, EPlONIG00000000084, EPlONIG00000000097, EPlONIG00000000111, EPlONIG00000000153, EPlONIG00000000166, EPlONIG00000000200, EPlONIG00000000225, EPlONIG00000000240, EPlONIG00000000243, EPlONIG00000000277, EPlONIG00000000301, EPlONIG00000000318, EPlONIG00000000372, EPlONIG00000000419, EPlONIG00000000438, EPlONIG00000000457, EPlONIG00000000463,
EPlONIG00000000471, EPlONIG00000000473, EPlONIG00000000477, EPlONIG00000000496, EPlONIG00000000571, EPlONIG00000000594, EPlONIG00000000626, EPlONIG00000000669, EPlONIG00000000683, EPlONIG00000000684, EPlONIG00000000701, EPlONIG00000000712, EPlONIG00000000747, EPlONIG00000000748, EPlONIG00000000757, EPlONIG00000000758, EPlONIG00000000791, EPlONIG00000000903, EPlONIG00000000982, EPlONIG00000001010, EPlONIG00000001036, EPlONIG00000001046, EPlONIG00000001050, EPlONIG00000001065, EPlONIG00000001081,
EPlONIG00000001083, EPlONIG00000001119, EPlONIG00000001151, EPlONIG00000001174, EPlONIG00000001186, EPlONIG00000001203, EPlONIG00000001229, EPlONIG00000001243, EPlONIG00000001254, EPlONIG00000001295, EPlONIG00000001338, EPlONIG00000001344, EPlONIG00000001360, EPlONIG00000001368, EPlONIG00000001369, EPlONIG00000001372, EPlONIG00000001412, EPlONIG00000001414, EPlONIG00000001415, EPlONIG00000001439, EPlONIG00000001495, EPlONIG00000001515, EPlONIG00000001522, EPlONIG00000001524, EPlONIG00000001528,
EPlONIG00000001545, EPlONIG00000001600, EPlONIG00000001603, EPlONIG00000001616, EPlONIG00000001637, EPlONIG00000001646, EPlONIG00000001687, EPlONIG00000001697, EPlONIG00000001739, EPlONIG00000001749, EPlONIG00000001752, EPlONIG00000001760, EPlONIG00000001769, EPlONIG00000001931, EPlONIG00000001954, ONIVA01G00180, ONIVA01G00450, ONIVA01G00800, ONIVA01G00830, ONIVA01G01290, ONIVA01G01470, ONIVA01G01710, ONIVA01G01960, ONIVA01G03160, ONIVA01G03290,
ONIVA01G03410, ONIVA01G04580, ONIVA01G04590, ONIVA01G04660, ONIVA01G04740, ONIVA01G04830, ONIVA01G04980, ONIVA01G05320, ONIVA01G05800, ONIVA01G06080, ONIVA01G06110, ONIVA01G06520, ONIVA01G06530, ONIVA01G06640, ONIVA01G06900, ONIVA01G07210, ONIVA01G07270, ONIVA01G07570, ONIVA01G08150, ONIVA01G08340, ONIVA01G08430, ONIVA01G08910, ONIVA01G09120, ONIVA01G09200, ONIVA01G09310,
ONIVA01G09470, ONIVA01G09600, ONIVA01G09930, ONIVA01G09980, ONIVA01G10250, ONIVA01G10370, ONIVA01G12370, ONIVA01G13510, ONIVA01G14130, ONIVA01G14270, ONIVA01G14470, ONIVA01G14840, ONIVA01G15380, ONIVA01G15470, ONIVA01G15530, ONIVA01G16100, ONIVA01G16180, ONIVA01G16430, ONIVA01G16800, ONIVA01G16810, ONIVA01G16860, ONIVA01G17040, ONIVA01G17470, ONIVA01G17580, ONIVA01G17630,
ONIVA01G17850, ONIVA01G18220, ONIVA01G18290, ONIVA01G18830, ONIVA01G19430, ONIVA01G19610, ONIVA01G19620, ONIVA01G20820, ONIVA01G21000, ONIVA01G21290, ONIVA01G21530, ONIVA01G21830, ONIVA01G21940, ONIVA01G22100, ONIVA01G22840, ONIVA01G23190, ONIVA01G23400, ONIVA01G23490, ONIVA01G23550, ONIVA01G23640, ONIVA01G23790, ONIVA01G23830, ONIVA01G23990, ONIVA01G24380, ONIVA01G24990,
ONIVA01G26360, ONIVA01G26650, ONIVA01G27070, ONIVA01G27090, ONIVA01G27220, ONIVA01G27490, ONIVA01G27580, ONIVA01G27890, ONIVA01G27920, ONIVA01G28040, ONIVA01G28500, ONIVA01G29570, ONIVA01G29700, ONIVA01G30490, ONIVA01G30510, ONIVA01G31180, ONIVA01G31310, ONIVA01G31350, ONIVA01G31440, ONIVA01G32410, ONIVA01G32500, ONIVA01G33010, ONIVA01G33230, ONIVA01G33410, ONIVA01G34020,
ONIVA01G34270, ONIVA01G34830, ONIVA01G34910, ONIVA01G34970, ONIVA01G35110, ONIVA01G35440, ONIVA01G35450, ONIVA01G35710, ONIVA01G36440, ONIVA01G36620, ONIVA01G36950, ONIVA01G37630, ONIVA01G38410, ONIVA01G38570, ONIVA01G38790, ONIVA01G39450, ONIVA01G40210, ONIVA01G40730, ONIVA01G41510, ONIVA01G42860, ONIVA01G43350, ONIVA01G43780, ONIVA01G44020, ONIVA01G44240, ONIVA01G44610,
ONIVA01G44720, ONIVA01G44980, ONIVA01G45070, ONIVA01G45130, ONIVA01G45370, ONIVA01G45990, ONIVA01G47040, ONIVA01G47130, ONIVA01G47380, ONIVA01G48250, ONIVA01G48290, ONIVA01G48890, ONIVA01G48950, ONIVA01G49070, ONIVA01G49700, ONIVA01G49810, ONIVA01G49990, ONIVA01G50170, ONIVA01G50310, ONIVA01G51210, ONIVA01G51260, ONIVA01G51270, ONIVA01G51390, ONIVA01G51520, ONIVA01G51660,
ONIVA02G00500, ONIVA02G00990, ONIVA02G01250, ONIVA02G01820, ONIVA02G01900, ONIVA02G01920, ONIVA02G02010, ONIVA02G02110, ONIVA02G02160, ONIVA02G02980, ONIVA02G03020, ONIVA02G03200, ONIVA02G03520, ONIVA02G03850, ONIVA02G03860, ONIVA02G04030, ONIVA02G04470, ONIVA02G05100, ONIVA02G05200, ONIVA02G05400, ONIVA02G05690, ONIVA02G05860, ONIVA02G05960, ONIVA02G07380, ONIVA02G07400,
ONIVA02G07540, ONIVA02G07790, ONIVA02G08000, ONIVA02G08070, ONIVA02G08090, ONIVA02G08580, ONIVA02G08680, ONIVA02G08720, ONIVA02G09490, ONIVA02G09650, ONIVA02G10010, ONIVA02G10160, ONIVA02G10450, ONIVA02G10890, ONIVA02G10960, ONIVA02G11170, ONIVA02G11900, ONIVA02G12020, ONIVA02G12100, ONIVA02G12550, ONIVA02G12620, ONIVA02G12780, ONIVA02G12820, ONIVA02G13640, ONIVA02G13950,
ONIVA02G14610, ONIVA02G14990, ONIVA02G15330, ONIVA02G15430, ONIVA02G15620, ONIVA02G15650, ONIVA02G16200, ONIVA02G16510, ONIVA02G16540, ONIVA02G17120, ONIVA02G17200, ONIVA02G17930, ONIVA02G18000, ONIVA02G18280, ONIVA02G18930, ONIVA02G19290, ONIVA02G19380, ONIVA02G20180, ONIVA02G20270, ONIVA02G20580, ONIVA02G21570, ONIVA02G21690, ONIVA02G22140, ONIVA02G22360, ONIVA02G22830,
ONIVA02G22920, ONIVA02G23160, ONIVA02G23180, ONIVA02G23330, ONIVA02G23550, ONIVA02G23760, ONIVA02G23780, ONIVA02G24020, ONIVA02G25310, ONIVA02G25700, ONIVA02G25770, ONIVA02G26320, ONIVA02G27070, ONIVA02G27130, ONIVA02G27150, ONIVA02G27230, ONIVA02G27590, ONIVA02G27730, ONIVA02G27960, ONIVA02G28050, ONIVA02G28510, ONIVA02G28810, ONIVA02G29320, ONIVA02G29910, ONIVA02G30310,
ONIVA02G31160, ONIVA02G31320, ONIVA02G31790, ONIVA02G31860, ONIVA02G33820, ONIVA02G33900, ONIVA02G34110, ONIVA02G34470, ONIVA02G34840, ONIVA02G35210, ONIVA02G35240, ONIVA02G36010, ONIVA02G36400, ONIVA02G36910, ONIVA02G36990, ONIVA02G37150, ONIVA02G38270, ONIVA02G38630, ONIVA02G38930, ONIVA02G39140, ONIVA02G39200, ONIVA03G00120, ONIVA03G00920, ONIVA03G01230, ONIVA03G01450,
ONIVA03G01680, ONIVA03G02360, ONIVA03G02540, ONIVA03G02720, ONIVA03G02770, ONIVA03G03260, ONIVA03G03270, ONIVA03G03460, ONIVA03G03470, ONIVA03G03740, ONIVA03G03900, ONIVA03G04360, ONIVA03G04480, ONIVA03G04840, ONIVA03G06030, ONIVA03G06080, ONIVA03G06160, ONIVA03G06450, ONIVA03G06890, ONIVA03G06950, ONIVA03G06970, ONIVA03G07230, ONIVA03G07510, ONIVA03G07540, ONIVA03G07800,
ONIVA03G07900, ONIVA03G08370, ONIVA03G08400, ONIVA03G08760, ONIVA03G09440, ONIVA03G09780, ONIVA03G09950, ONIVA03G10450, ONIVA03G10680, ONIVA03G11130, ONIVA03G11800, ONIVA03G11970, ONIVA03G12380, ONIVA03G13290, ONIVA03G13960, ONIVA03G14180, ONIVA03G14280, ONIVA03G14340, ONIVA03G14350, ONIVA03G15180, ONIVA03G15550, ONIVA03G15700, ONIVA03G16920, ONIVA03G16960, ONIVA03G17570,
ONIVA03G18640, ONIVA03G18870, ONIVA03G18890, ONIVA03G18910, ONIVA03G18990, ONIVA03G19230, ONIVA03G19800, ONIVA03G20100, ONIVA03G20340, ONIVA03G20370, ONIVA03G20510, ONIVA03G20680, ONIVA03G20980, ONIVA03G21010, ONIVA03G21130, ONIVA03G21310, ONIVA03G21460, ONIVA03G21510, ONIVA03G21560, ONIVA03G23080, ONIVA03G23260, ONIVA03G24040, ONIVA03G24350, ONIVA03G24460, ONIVA03G24560,
ONIVA03G24620, ONIVA03G25270, ONIVA03G25290, ONIVA03G25300, ONIVA03G25380, ONIVA03G26210, ONIVA03G26800, ONIVA03G26960, ONIVA03G27180, ONIVA03G27800, ONIVA03G28200, ONIVA03G28550, ONIVA03G28830, ONIVA03G29970, ONIVA03G30230, ONIVA03G30380, ONIVA03G30860, ONIVA03G31570, ONIVA03G31650, ONIVA03G32710, ONIVA03G32870, ONIVA03G33760, ONIVA03G33860, ONIVA03G34850, ONIVA03G35040,
ONIVA03G35350, ONIVA03G36020, ONIVA03G36310, ONIVA03G36390, ONIVA03G36560, ONIVA03G36670, ONIVA03G36820, ONIVA03G37860, ONIVA03G38110, ONIVA03G38120, ONIVA03G38250, ONIVA03G39160, ONIVA03G39330, ONIVA03G39570, ONIVA03G40210, ONIVA03G40400, ONIVA03G40760, ONIVA03G40960, ONIVA03G41000, ONIVA03G41710, ONIVA03G42170, ONIVA03G42640, ONIVA03G42790, ONIVA03G43220, ONIVA03G43570,
ONIVA03G43620, ONIVA03G43970, ONIVA03G44010, ONIVA03G44070, ONIVA04G00330, ONIVA04G00810, ONIVA04G01080, ONIVA04G01210, ONIVA04G01760, ONIVA04G02030, ONIVA04G02310, ONIVA04G02610, ONIVA04G02660, ONIVA04G03200, ONIVA04G03590, ONIVA04G03640, ONIVA04G03980, ONIVA04G04900, ONIVA04G05820, ONIVA04G06740, ONIVA04G06800, ONIVA04G07070, ONIVA04G07190, ONIVA04G07340, ONIVA04G08000,
ONIVA04G08500, ONIVA04G09590, ONIVA04G09610, ONIVA04G09840, ONIVA04G10020, ONIVA04G10250, ONIVA04G10390, ONIVA04G10960, ONIVA04G11390, ONIVA04G12400, ONIVA04G12580, ONIVA04G12670, ONIVA04G13050, ONIVA04G13450, ONIVA04G13640, ONIVA04G14300, ONIVA04G14550, ONIVA04G14790, ONIVA04G15400, ONIVA04G15460, ONIVA04G15470, ONIVA04G15740, ONIVA04G16170, ONIVA04G16940, ONIVA04G17180,
ONIVA04G17490, ONIVA04G17620, ONIVA04G17840, ONIVA04G17860, ONIVA04G18110, ONIVA04G18280, ONIVA04G19650, ONIVA04G20310, ONIVA04G20510, ONIVA04G20850, ONIVA04G20960, ONIVA04G21120, ONIVA04G21610, ONIVA04G21960, ONIVA04G22410, ONIVA04G22440, ONIVA04G23070, ONIVA04G23480, ONIVA04G23680, ONIVA04G23820, ONIVA04G24130, ONIVA04G24140, ONIVA04G24270, ONIVA04G24370, ONIVA04G24380,
ONIVA04G25280, ONIVA04G25800, ONIVA04G26180, ONIVA04G26240, ONIVA04G26290, ONIVA04G26300, ONIVA04G26460, ONIVA04G27650, ONIVA04G27710, ONIVA04G27980, ONIVA04G28000, ONIVA04G28100, ONIVA04G28270, ONIVA04G28580, ONIVA04G28740, ONIVA04G29380, ONIVA04G29400, ONIVA05G00520, ONIVA05G00720, ONIVA05G00840, ONIVA05G01310, ONIVA05G02050, ONIVA05G02360, ONIVA05G02640, ONIVA05G03270,
ONIVA05G03340, ONIVA05G03590, ONIVA05G03790, ONIVA05G04140, ONIVA05G04830, ONIVA05G04850, ONIVA05G04880, ONIVA05G05190, ONIVA05G05300, ONIVA05G05600, ONIVA05G05650, ONIVA05G06170, ONIVA05G06190, ONIVA05G07050, ONIVA05G07070, ONIVA05G07220, ONIVA05G07310, ONIVA05G08100, ONIVA05G08190, ONIVA05G09230, ONIVA05G09530, ONIVA05G12110, ONIVA05G12460, ONIVA05G12880, ONIVA05G12960,
ONIVA05G13220, ONIVA05G13450, ONIVA05G13760, ONIVA05G14070, ONIVA05G14320, ONIVA05G14660, ONIVA05G15050, ONIVA05G15180, ONIVA05G16160, ONIVA05G16200, ONIVA05G16340, ONIVA05G16830, ONIVA05G16840, ONIVA05G17130, ONIVA05G17620, ONIVA05G18040, ONIVA05G18540, ONIVA05G18580, ONIVA05G18930, ONIVA05G20470, ONIVA05G21170, ONIVA05G21700, ONIVA05G21840, ONIVA05G22430, ONIVA05G22440,
ONIVA05G22750, ONIVA05G23070, ONIVA05G23300, ONIVA05G23340, ONIVA05G23370, ONIVA05G23840, ONIVA05G23970, ONIVA05G24440, ONIVA05G24970, ONIVA05G26790, ONIVA05G27290, ONIVA05G28000, ONIVA05G28010, ONIVA05G28030, ONIVA05G28610, ONIVA05G28890, ONIVA05G29360, ONIVA05G29520, ONIVA05G29720, ONIVA05G29810, ONIVA05G29920, ONIVA05G29970, ONIVA05G30080, ONIVA06G00330, ONIVA06G00340,
ONIVA06G00780, ONIVA06G01220, ONIVA06G02010, ONIVA06G02100, ONIVA06G02310, ONIVA06G03170, ONIVA06G03830, ONIVA06G04310, ONIVA06G04410, ONIVA06G04490, ONIVA06G04970, ONIVA06G04980, ONIVA06G05760, ONIVA06G05770, ONIVA06G05810, ONIVA06G05850, ONIVA06G05860, ONIVA06G05880, ONIVA06G06240, ONIVA06G06780, ONIVA06G06900, ONIVA06G07120, ONIVA06G07350, ONIVA06G07760, ONIVA06G09620,
ONIVA06G09760, ONIVA06G09820, ONIVA06G10120, ONIVA06G10190, ONIVA06G10210, ONIVA06G10230, ONIVA06G10460, ONIVA06G10940, ONIVA06G10950, ONIVA06G11530, ONIVA06G11960, ONIVA06G12600, ONIVA06G13160, ONIVA06G13440, ONIVA06G13640, ONIVA06G14010, ONIVA06G14160, ONIVA06G14230, ONIVA06G15020, ONIVA06G15090, ONIVA06G15500, ONIVA06G15770, ONIVA06G15990, ONIVA06G16090, ONIVA06G16190,
ONIVA06G16980, ONIVA06G16990, ONIVA06G17030, ONIVA06G17130, ONIVA06G17920, ONIVA06G17990, ONIVA06G18380, ONIVA06G18650, ONIVA06G18930, ONIVA06G19020, ONIVA06G19280, ONIVA06G19710, ONIVA06G20330, ONIVA06G20370, ONIVA06G20390, ONIVA06G21020, ONIVA06G21050, ONIVA06G21290, ONIVA06G22480, ONIVA06G23310, ONIVA06G23510, ONIVA06G23860, ONIVA06G24180, ONIVA06G24280, ONIVA06G24370,
ONIVA06G24840, ONIVA06G25330, ONIVA06G25510, ONIVA06G26090, ONIVA06G26440, ONIVA06G26890, ONIVA06G27150, ONIVA06G27190, ONIVA06G27200, ONIVA06G27210, ONIVA06G27670, ONIVA06G27790, ONIVA06G27940, ONIVA06G28800, ONIVA06G28910, ONIVA06G28990, ONIVA06G29890, ONIVA06G29970, ONIVA06G30050, ONIVA06G30370, ONIVA06G30380, ONIVA06G30390, ONIVA06G30660, ONIVA06G30900, ONIVA06G30960,
ONIVA06G31010, ONIVA06G31160, ONIVA06G31390, ONIVA07G00460, ONIVA07G01260, ONIVA07G01580, ONIVA07G01640, ONIVA07G01790, ONIVA07G01980, ONIVA07G02240, ONIVA07G02430, ONIVA07G02610, ONIVA07G02620, ONIVA07G02840, ONIVA07G03220, ONIVA07G03660, ONIVA07G03720, ONIVA07G03790, ONIVA07G04580, ONIVA07G04600, ONIVA07G05020, ONIVA07G05080, ONIVA07G05210, ONIVA07G05630, ONIVA07G06220,
ONIVA07G06800, ONIVA07G06930, ONIVA07G07230, ONIVA07G07650, ONIVA07G07810, ONIVA07G08670, ONIVA07G08770, ONIVA07G08840, ONIVA07G08980, ONIVA07G09420, ONIVA07G10150, ONIVA07G10250, ONIVA07G10260, ONIVA07G10440, ONIVA07G10500, ONIVA07G10670, ONIVA07G10850, ONIVA07G10930, ONIVA07G11070, ONIVA07G11190, ONIVA07G11210, ONIVA07G11520, ONIVA07G11720, ONIVA07G12300, ONIVA07G12330,
ONIVA07G12860, ONIVA07G13060, ONIVA07G13450, ONIVA07G13750, ONIVA07G13960, ONIVA07G14500, ONIVA07G14890, ONIVA07G15390, ONIVA07G15410, ONIVA07G15700, ONIVA07G16040, ONIVA07G17110, ONIVA07G17150, ONIVA07G18010, ONIVA07G18440, ONIVA07G18540, ONIVA07G18560, ONIVA07G18600, ONIVA07G20570, ONIVA07G20640, ONIVA07G20650, ONIVA07G20700, ONIVA07G20730, ONIVA07G20740, ONIVA07G21310,
ONIVA07G21410, ONIVA07G21510, ONIVA07G22310, ONIVA07G22400, ONIVA07G23650, ONIVA07G23820, ONIVA07G24010, ONIVA07G24380, ONIVA07G24470, ONIVA07G25010, ONIVA07G26230, ONIVA07G26490, ONIVA07G26550, ONIVA07G26720, ONIVA07G26780, ONIVA07G27010, ONIVA08G00410, ONIVA08G00980, ONIVA08G01110, ONIVA08G01140, ONIVA08G01260, ONIVA08G01760, ONIVA08G01800, ONIVA08G02360, ONIVA08G02580,
ONIVA08G02720, ONIVA08G02900, ONIVA08G03240, ONIVA08G03350, ONIVA08G04160, ONIVA08G04570, ONIVA08G04750, ONIVA08G04760, ONIVA08G04770, ONIVA08G04860, ONIVA08G04900, ONIVA08G05620, ONIVA08G05630, ONIVA08G05690, ONIVA08G05780, ONIVA08G05820, ONIVA08G06100, ONIVA08G07040, ONIVA08G07150, ONIVA08G08210, ONIVA08G08440, ONIVA08G09010, ONIVA08G09400, ONIVA08G09550, ONIVA08G09710,
ONIVA08G09930, ONIVA08G10590, ONIVA08G10860, ONIVA08G11080, ONIVA08G11090, ONIVA08G11320, ONIVA08G11440, ONIVA08G12000, ONIVA08G12710, ONIVA08G13270, ONIVA08G13700, ONIVA08G13990, ONIVA08G14480, ONIVA08G14570, ONIVA08G15320, ONIVA08G15490, ONIVA08G15530, ONIVA08G15890, ONIVA08G15990, ONIVA08G16000, ONIVA08G16280, ONIVA08G17180, ONIVA08G17420, ONIVA08G17550, ONIVA08G18610,
ONIVA08G19720, ONIVA08G20130, ONIVA08G20520, ONIVA08G20550, ONIVA08G21110, ONIVA08G21420, ONIVA08G22190, ONIVA08G22370, ONIVA08G23200, ONIVA08G23300, ONIVA08G24270, ONIVA08G24670, ONIVA08G24780, ONIVA08G25160, ONIVA08G25850, ONIVA08G25950, ONIVA08G25960, ONIVA08G26680, ONIVA08G26950, ONIVA09G00240, ONIVA09G00600, ONIVA09G00690, ONIVA09G00980, ONIVA09G01380, ONIVA09G01500,
ONIVA09G01740, ONIVA09G02030, ONIVA09G02160, ONIVA09G02250, ONIVA09G02620, ONIVA09G02760, ONIVA09G03110, ONIVA09G03220, ONIVA09G03920, ONIVA09G04140, ONIVA09G04320, ONIVA09G04410, ONIVA09G04510, ONIVA09G04690, ONIVA09G04880, ONIVA09G05210, ONIVA09G05220, ONIVA09G05950, ONIVA09G06640, ONIVA09G07680, ONIVA09G08280, ONIVA09G08310, ONIVA09G08480, ONIVA09G08690, ONIVA09G08820,
ONIVA09G09010, ONIVA09G09020, ONIVA09G09530, ONIVA09G10050, ONIVA09G10750, ONIVA09G10810, ONIVA09G10990, ONIVA09G11440, ONIVA09G11450, ONIVA09G11880, ONIVA09G12540, ONIVA09G13360, ONIVA09G13670, ONIVA09G13810, ONIVA09G14270, ONIVA09G14610, ONIVA09G15060, ONIVA09G15170, ONIVA09G15500, ONIVA09G16120, ONIVA09G16550, ONIVA09G16960, ONIVA09G17240, ONIVA09G17380, ONIVA09G17550,
ONIVA09G17860, ONIVA09G17870, ONIVA09G18060, ONIVA09G18250, ONIVA09G18580, ONIVA09G18620, ONIVA09G18830, ONIVA09G19110, ONIVA09G19300, ONIVA09G19420, ONIVA09G19510, ONIVA09G19690, ONIVA09G19840, ONIVA09G20610, ONIVA09G20710, ONIVA10G00650, ONIVA10G00730, ONIVA10G01570, ONIVA10G01800, ONIVA10G01940, ONIVA10G02400, ONIVA10G02680, ONIVA10G03460, ONIVA10G03750, ONIVA10G04050,
ONIVA10G04200, ONIVA10G04440, ONIVA10G04520, ONIVA10G04760, ONIVA10G05250, ONIVA10G05320, ONIVA10G05920, ONIVA10G06040, ONIVA10G07150, ONIVA10G07390, ONIVA10G07710, ONIVA10G07840, ONIVA10G08120, ONIVA10G08220, ONIVA10G08230, ONIVA10G08670, ONIVA10G11050, ONIVA10G11110, ONIVA10G11170, ONIVA10G11310, ONIVA10G11530, ONIVA10G12150, ONIVA10G12300, ONIVA10G12510, ONIVA10G12590,
ONIVA10G13520, ONIVA10G13790, ONIVA10G14680, ONIVA10G14780, ONIVA10G14840, ONIVA10G14990, ONIVA10G15160, ONIVA10G15790, ONIVA10G15950, ONIVA10G16050, ONIVA10G16340, ONIVA10G16400, ONIVA10G16530, ONIVA10G16550, ONIVA10G18450, ONIVA10G18830, ONIVA10G19310, ONIVA10G19500, ONIVA10G19570, ONIVA10G19820, ONIVA10G20290, ONIVA10G20360, ONIVA10G20530, ONIVA10G20560, ONIVA10G20590,
ONIVA10G21040, ONIVA10G21050, ONIVA10G21110, ONIVA10G21330, ONIVA10G21960, ONIVA10G22010, ONIVA11G00140, ONIVA11G01570, ONIVA11G01700, ONIVA11G03130, ONIVA11G03160, ONIVA11G03250, ONIVA11G03320, ONIVA11G03550, ONIVA11G03640, ONIVA11G03950, ONIVA11G04130, ONIVA11G04400, ONIVA11G04680, ONIVA11G04930, ONIVA11G04990, ONIVA11G05300, ONIVA11G05570, ONIVA11G05780, ONIVA11G05900,
ONIVA11G06450, ONIVA11G06630, ONIVA11G08310, ONIVA11G08660, ONIVA11G08810, ONIVA11G09020, ONIVA11G09030, ONIVA11G09110, ONIVA11G09320, ONIVA11G09570, ONIVA11G09640, ONIVA11G09660, ONIVA11G09990, ONIVA11G10510, ONIVA11G11470, ONIVA11G11680, ONIVA11G11750, ONIVA11G12120, ONIVA11G12850, ONIVA11G13080, ONIVA11G13820, ONIVA11G14120, ONIVA11G14210, ONIVA11G15070, ONIVA11G15100,
ONIVA11G15410, ONIVA11G15440, ONIVA11G15630, ONIVA11G15830, ONIVA11G15940, ONIVA11G16170, ONIVA11G16350, ONIVA11G16750, ONIVA11G16850, ONIVA11G16930, ONIVA11G17470, ONIVA11G17890, ONIVA11G17950, ONIVA11G18930, ONIVA11G19290, ONIVA11G19460, ONIVA11G20620, ONIVA11G21020, ONIVA11G21150, ONIVA11G21490, ONIVA11G21720, ONIVA11G22080, ONIVA11G22410, ONIVA11G22430, ONIVA11G22460,
ONIVA12G00040, ONIVA12G00100, ONIVA12G00140, ONIVA12G00840, ONIVA12G01220, ONIVA12G02890, ONIVA12G02950, ONIVA12G04200, ONIVA12G04210, ONIVA12G04320, ONIVA12G04330, ONIVA12G04490, ONIVA12G04600, ONIVA12G04920, ONIVA12G05020, ONIVA12G05030, ONIVA12G05040, ONIVA12G05590, ONIVA12G06600, ONIVA12G06640, ONIVA12G07240, ONIVA12G07680, ONIVA12G08030, ONIVA12G08070, ONIVA12G08550,
ONIVA12G08620, ONIVA12G08790, ONIVA12G08900, ONIVA12G09310, ONIVA12G09750, ONIVA12G10100, ONIVA12G10220, ONIVA12G10770, ONIVA12G11170, ONIVA12G11220, ONIVA12G11650, ONIVA12G12050, ONIVA12G12440, ONIVA12G12850, ONIVA12G12990, ONIVA12G13210, ONIVA12G13310, ONIVA12G13430, ONIVA12G13560, ONIVA12G13970, ONIVA12G14040, ONIVA12G14090, ONIVA12G14370, ONIVA12G14540, ONIVA12G14650,
ONIVA12G15210, ONIVA12G15220, ONIVA12G15520, ONIVA12G15680, ONIVA12G15690, ONIVA12G15930, ONIVA12G16280, ONIVA12G16510, ONIVA12G16730, ONIVA12G16810, ONIVA12G16930, ONIVA12G17020, ONIVA12G17230, ONIVA12G17420, ONIVA12G17540, ONIVA12G18900
